Pathway: Amino sugar and nucleotide sugar metabolism - Actinobacillus equuli subsp. equuli
KEGG pathway aeu00520
Organism: Actinobacillus equuli subsp. equuli (Prokaryotes > Bacteria > other Gammaproteobacteria > Actinobacillus)
Derived from the reference map by orthology, which does not show that the pathway is active here.
Class: Metabolism > Glycan biosynthesis and metabolism

## UDP-MurNAc biosynthesis, Fru-6P => UDP-MurNAc (module M00995, complete in this genome)
(1) D-Fructose 6-phosphate => D-Glucosamine 6-phosphate. L-Glutamine + D-Fructose 6-phosphate <=> L-Glutamate + D-Glucosamine 6-phosphate (R00768, EC 2.6.1.16). Catalysed by glutamine---fructose-6-phosphate transaminase (isomerizing): ACEE_09530.
(2) D-Glucosamine 6-phosphate <=> alpha-D-Glucosamine 1-phosphate. alpha-D-Glucosamine 1-phosphate <=> D-Glucosamine 6-phosphate (R02060, EC 5.4.2.10). Catalysed by phosphoglucosamine mutase: glmM (ACEE_10690).
(3) alpha-D-Glucosamine 1-phosphate => N-Acetyl-alpha-D-glucosamine 1-phosphate. Acetyl-CoA + alpha-D-Glucosamine 1-phosphate <=> CoA + N-Acetyl-alpha-D-glucosamine 1-phosphate (R05332, EC 2.3.1.157). Catalysed by bifunctional UDP-N-acetylglucosamine pyrophosphorylase / glucosamine-1-phosphate N-acetyltransferase: glmU (ACEE_04195).
(4) N-Acetyl-alpha-D-glucosamine 1-phosphate => UDP-N-acetyl-alpha-D-glucosamine. UTP + N-Acetyl-alpha-D-glucosamine 1-phosphate <=> Diphosphate + UDP-N-acetyl-alpha-D-glucosamine (R00416, EC 2.7.7.23). Catalysed by bifunctional UDP-N-acetylglucosamine pyrophosphorylase / glucosamine-1-phosphate N-acetyltransferase: glmU.
(5) UDP-N-acetyl-alpha-D-glucosamine => UDP-N-acetyl-3-(1-carboxyvinyl)-D-glucosamine. Phosphoenolpyruvate + UDP-N-acetyl-alpha-D-glucosamine <=> UDP-N-acetyl-3-(1-carboxyvinyl)-D-glucosamine + Orthophosphate (R00660, EC 2.5.1.7). Catalysed by UDP-N-acetylglucosamine 1-carboxyvinyltransferase: ACEE_00235.
(6) UDP-N-acetyl-3-(1-carboxyvinyl)-D-glucosamine => UDP-N-acetylmuramate. UDP-N-acetylmuramate + NAD+ <=> UDP-N-acetyl-3-(1-carboxyvinyl)-D-glucosamine + NADH + H+ (R03191, EC 1.3.1.98). Catalysed by UDP-N-acetylmuramate dehydrogenase: murB (ACEE_10575). Alternatively: UDP-N-acetylmuramate + NADP+ <=> UDP-N-acetyl-3-(1-carboxyvinyl)-D-glucosamine + NADPH + H+ (R03192, EC 1.3.1.98). Catalysed by UDP-N-acetylmuramate dehydrogenase: murB.

## UDP-Gal biosynthesis, Gal => UDP-Gal (module M00554, complete in this genome)
(1) alpha-D-Galactose => alpha-D-Galactose 1-phosphate. ATP + alpha-D-Galactose <=> ADP + alpha-D-Galactose 1-phosphate (R01092, EC 2.7.1.6). Catalysed by galactokinase: ACEE_01600.
(2) alpha-D-Galactose 1-phosphate <=> UDP-alpha-D-galactose. UDP-glucose + alpha-D-Galactose 1-phosphate <=> D-Glucose 1-phosphate + UDP-alpha-D-galactose (R00955, EC 2.7.7.12). Catalysed by UDPglucose--hexose-1-phosphate uridylyltransferase: ACEE_01605.

## UDP-Galf biosynthesis, UDP-Glc => UDP-Galf (module M01004, complete in this genome)
(1) UDP-glucose <=> UDP-alpha-D-galactose (R00291, EC 5.1.3.2). Catalysed by UDP-glucose 4-epimerase: ACEE_00160.
(2) UDP-alpha-D-galactose <=> UDP-alpha-D-galactofuranose (R00505, EC 5.4.99.9). Catalysed by UDP-galactopyranose mutase: ACEE_10805.

## GDP-Man biosynthesis, Fru-6P => GDP-Man (module M01000, partly present)
(1) D-Fructose 6-phosphate <=> D-Mannose 6-phosphate. D-Mannose 6-phosphate <=> D-Fructose 6-phosphate (R00772, EC 5.3.1.8). Catalysed by mannose-6-phosphate isomerase: ACEE_10970.
(2) D-Mannose 6-phosphate <=> D-Mannose 1-phosphate (R01818, EC 5.4.2.8). Catalysed by phosphomannomutase: ACEE_04180.
(3) D-Mannose 1-phosphate <=> GDP-mannose. Reaction R00885. No gene is listed for this step.

## Further reactions
* 1,6-Anhydro-N-acetyl-beta-muramate => N-Acetylmuramic acid 6-phosphate. ATP + 1,6-Anhydro-N-acetyl-beta-muramate + H2O <=> ADP + N-Acetylmuramic acid 6-phosphate (R12755, EC 2.7.1.170). Catalysed by anhydro-N-acetylmuramic acid kinase: ACEE_10485.
* D-Glucose 1-phosphate <=> UDP-glucose. UTP + D-Glucose 1-phosphate <=> Diphosphate + UDP-glucose (R00289, EC 2.7.7.9). Catalysed by UTP--glucose-1-phosphate uridylyltransferase: ACEE_03770.
* N-Acetyl-D-glucosamine => N-Acetyl-D-glucosamine 6-phosphate. ATP + N-Acetyl-D-glucosamine <=> ADP + N-Acetyl-D-glucosamine 6-phosphate (R01201, EC 2.7.1.59). Catalysed by N-acetylglucosamine kinase: ACEE_02435.
* D-Glucosamine 6-phosphate => D-Fructose 6-phosphate. D-Glucosamine 6-phosphate + H2O <=> D-Fructose 6-phosphate + Ammonia (R00765, EC 3.5.99.6). Catalysed by glucosamine-6-phosphate deaminase: nagB (ACEE_09270).
* UDP-N-acetyl-alpha-D-glucosamine <=> UDP-N-acetyl-D-mannosamine (R00420, EC 5.1.3.14). Catalysed by UDP-N-acetylglucosamine 2-epimerase (non-hydrolysing): ACEE_09225.
* N-Acetyl-D-mannosamine => N-Acetyl-D-mannosamine 6-phosphate. ATP + N-Acetyl-D-mannosamine <=> ADP + N-Acetyl-D-mannosamine 6-phosphate (R02705, EC 2.7.1.60). Catalysed by N-acylmannosamine kinase: ACEE_09280.
* N-Acetyl-D-mannosamine 6-phosphate <=> N-Acetyl-D-glucosamine 6-phosphate. N-Acetyl-D-glucosamine 6-phosphate <=> N-Acetyl-D-mannosamine 6-phosphate (R02087, EC 5.1.3.9). Catalysed by N-acylglucosamine-6-phosphate 2-epimerase: ACEE_09285.
* N-Acetyl-D-glucosamine 6-phosphate => D-Glucosamine 6-phosphate. N-Acetyl-D-glucosamine 6-phosphate + H2O <=> D-Glucosamine 6-phosphate + Acetate (R02059, EC 3.5.1.25). Catalysed by N-acetylglucosamine-6-phosphate deacetylase: nagA (ACEE_09265).
* N-Acetyl-D-glucosamine => N-Acetyl-D-glucosamine 6-phosphate. Protein N(pi)-phospho-L-histidine + N-Acetyl-D-glucosamine <=> Protein histidine + N-Acetyl-D-glucosamine 6-phosphate (R05199, EC 2.7.1.193). Catalysed by sugar PTS system EIIA component: ACEE_07490.
* Chitobiose => N-Acetyl-D-glucosamine. Chitobiose + H2O <=> 2 N-Acetyl-D-glucosamine (R00022, EC 3.2.1.52). Catalysed by beta-N-acetylhexosaminidase: ACEE_06090; hexosaminidase: ACEE_06000.
* N-Acetylmuramic acid 6-phosphate <=> N-Acetyl-D-glucosamine 6-phosphate. (R)-Lactate + N-Acetyl-D-glucosamine 6-phosphate <=> N-Acetylmuramic acid 6-phosphate + H2O (R08555, EC 4.2.1.126). Catalysed by N-acetylmuramic acid 6-phosphate etherase: ACEE_10480.
* N-Acetylmuramate => N-Acetylmuramic acid 6-phosphate. N-Acetylmuramate + Protein N(pi)-phospho-L-histidine <=> N-Acetylmuramic acid 6-phosphate + Protein histidine (R08559, EC 2.7.1.192). Catalysed by sugar PTS system EIIA component: ACEE_07490.
* alpha-D-Glucose 6-phosphate <=> beta-D-Fructose 6-phosphate (R02740, EC 5.3.1.9). Catalysed by glucose-6-phosphate isomerase: ACEE_06340.
* alpha-D-Glucose 6-phosphate <=> D-Fructose 6-phosphate (R13199, EC 5.3.1.9). Catalysed by glucose-6-phosphate isomerase: ACEE_06340.
* D-Glucose 1-phosphate <=> ADP-glucose. ATP + D-Glucose 1-phosphate <=> Diphosphate + ADP-glucose (R00948, EC 2.7.7.27). Catalysed by glucose-1-phosphate adenylyltransferase: glgC (ACEE_02235).
* 1,4-beta-D-Xylan => D-Xylose. D-Xylose + 1,4-beta-D-Xylan <=> 1,4-beta-D-Xylan + H2O (R01433, EC 3.2.1.37). Catalysed by xylan 1,4-beta-xylosidase: ACEE_08575.
* UDP-L-arabinose <=> UDP-L-arabinofuranose (R09009, EC 5.4.99.9). Catalysed by UDP-galactopyranose mutase: ACEE_10805.
* D-Mannose => D-Mannose 6-phosphate. Protein N(pi)-phospho-L-histidine + D-Mannose <=> Protein histidine + D-Mannose 6-phosphate (R02630, EC 2.7.1.191). Catalysed by mannose PTS system EIIAB component: ACEE_09695, ACEE_10950; mannose PTS system EIIC component: ACEE_09690, ACEE_10955; mannose PTS system EIID component: ACEE_09685, ACEE_10960.
* D-Fructose => D-Fructose 6-phosphate. ATP + D-Fructose <=> ADP + D-Fructose 6-phosphate (R00760, EC 2.7.1.4). Catalysed by fructokinase: ACEE_07510.
* D-Glucose => alpha-D-Glucose 6-phosphate. Protein N(pi)-phospho-L-histidine + D-Glucose <=> Protein histidine + alpha-D-Glucose 6-phosphate (R02738, EC 2.7.1.199). Catalysed by sugar PTS system EIIA component: ACEE_07490.

## Other genes on the map
* ACEE_01045: N-acetyl neuramic acid synthetase NeuB [K01654; EC 2.5.1.56]
* ACEE_09275: N-acetylneuraminate lyase [K01639; EC 4.1.3.3]
* ACEE_01050: acylneuraminate cytidylyltransferase [K00983; EC 2.7.7.43]
* ACEE_09220: UDP-N-acetyl-D-mannosaminuronic acid dehydrogenase [K02472; EC 1.1.1.336]

## Modules complete in this genome
* UDP-Gal biosynthesis, Gal => UDP-Gal (M00554)
* UDP-GlcNAc biosynthesis, prokaryotes, Fru-6P => UDP-GlcNAc (M00909)
* UDP-MurNAc biosynthesis, Fru-6P => UDP-MurNAc (M00995)
* UDP-Galf biosynthesis, UDP-Glc => UDP-Galf (M01004)
